Aromatic Compounds Degradation, B Ketoadipate pathway in Paracoccus isoporae DSM 22220
Subsystem of EMBL GEMs Paracoccus isoporae DSM 22220, a genome-scale metabolic model of Paracoccus isoporae DSM 22220. It holds 6 reactions and 8 genes.
The model file names no subsystems; reactions are grouped by the subsystem or pathway that their identifiers have in BiGG, VMH, KEGG or MetaCyc, so a group may be only a fragment of its pathway.

1. 4 hydroxybenzoate NADPHoxygen oxidoreductase  3 hydroxylating, EC 1.14.13.33
   4-Hydroxybenzoate + H+ + Nicotinamide adenine dinucleotide phosphate - reduced + O2 -> H2O + Nicotinamide adenine dinucleotide phosphate + 3,4-Dihydroxybenzoate  (cytosol)
   Genes: WP_090520402.1

2. Protocatechuate 3 4 dioxygenase, EC 1.13.11.3
   O2 + 3,4-Dihydroxybenzoate -> 2 H+ + Cis,cis-Butadiene-1,2,4-tricarboxylate  (cytosol)
   Genes: WP_090520395.1 and WP_090520397.1

3. MUCCY kt, EC 5.5.1.2
   H+ + Cis,cis-Butadiene-1,2,4-tricarboxylate -> 4-Carboxymuconolactone  (cytosol)
   Genes: WP_090520393.1

4. 4CMLCL kt, EC 4.1.1.44
   H+ + 4-Carboxymuconolactone -> CO2 + 5-Oxo-4,5-dihydrofuran-2-acetate  (cytosol)
   Genes: WP_090520398.1

5. 3-oxoadipate enol-lactone hydrolase, EC 3.1.1.24
   H2O + 5-Oxo-4,5-dihydrofuran-2-acetate -> H+ + 3-Oxoadipate  (cytosol)
   Genes: WP_090520400.1

6. 3-oxoadipate CoA-transferase, EC 2.8.3.6
   Succinyl-CoA + 3-Oxoadipate -> 3-Oxoadipyl-CoA + Succinate  (cytosol)
   Genes: WP_090522605.1 and WP_090522607.1